# Cellular senescence - Apaloderma vittatum (bar-tailed trogon)
KEGG pathway avit04218
Organism: Apaloderma vittatum (bar-tailed trogon) (Eukaryotes > Animals > Birds > other Telluraves)
Genes are placed on KEGG's reference pathway by orthology. The organism may not use every step.
Only part of this genome's gene assignments is listed here.
Class: Cellular Processes > Cell growth and death

[Interactions and regulation (reference wiring, genes placed by orthology)]
  TGFB2/TGFB3 activates TGFBR1/TGFBR2/104277934 [TGFBR2].
  TGFBR1/TGFBR2/104277934 [TGFBR2] activates SMAD2/SMAD3.
  CDK6 binds CCND1/CCND2/CCND3.
  The complex of CDK6 + CCND1/CCND2/CCND3 inhibits RB1/RBL1 by phosphorylation.
  RB1/RBL1 inhibits E2F1 group (E2F1, E2F5, E2F4, 104277703 [transcription factor E2F2], 104273589 [transcription factor E2F3]).
  E2F1 group induces expression of MYBL2 and FOXM1.
  MYBL2 binds LIN9 group (LIN9, LIN52, LIN54, RBBP4).
  FOXM1 binds LIN9 group.
  PIK3CA group (PIK3CA, PIK3CB, PIK3CD, PIK3R1, PIK3R3, 104273204 [PIK3R1_2_3]) indirectly inhibits FOXO1/FOXO3.
  FOXO1/FOXO3 binds SMAD2/SMAD3.
  SIRT1 inhibits FOXO3.
  PTEN inhibits Phosphatidylinositol-3,4,5-trisphosphate.
  Phosphatidylinositol-3,4,5-trisphosphate activates 104279847 [AKT]/104281165 [AKT].
  104279847 [AKT]/104281165 [AKT] inhibits FOXO3 and TSC1/TSC2 by phosphorylation.
  TSC1/TSC2 inhibits RHEB.
  RHEB activates MTOR.
  CCNE1/CCNE2 inhibits RB1/RBL1 by phosphorylation.
  KRAS group (KRAS, NRAS, RRAS2, MRAS, 104273878 [HRAS]) activates PIK3CA group, RASSF5 and RAF1.
  KRAS group activates Hydroxyl radical/Hydrogen peroxide.
  PIK3CA group activates Phosphatidylinositol-3,4,5-trisphosphate.
  RASSF5 activates HIPK1/HIPK2/HIPK3 and PPP1CC/PPP1CB.
  PPP1CC/PPP1CB activates RB1/RBL1 by dephosphorylation.
  RAF1 activates MAP2K1/MAP2K2 by phosphorylation.
  MAP2K1/MAP2K2 activates MAPK1 by phosphorylation.
  MAPK1 activates ETS1 and MAPK13 group (MAPK13, 104274453 [P38], 104279040 [P38], 104279490 [P38], 104279806 [P38]) by phosphorylation.
  Hydroxyl radical/Hydrogen peroxide activates MAP2K3/MAP2K6.
  MAP2K3/MAP2K6 activates MAPK13 group by phosphorylation.
  The complex of RASSF5 + BTRC/FBXW11 inhibits MDM2.
  The complex of CDK6 + CCND1/CCND2/CCND3 inhibits RB1/RBL1 by phosphorylation.
  The complex of MRE11 + RAD50 + NBN binds RAD50.
  The complex of MRE11 + RAD50 + NBN activates ATM by phosphorylation.
  ATM inhibits SQSTM1.
  ATM activates CHEK2 by phosphorylation.
  The complex of RAD9B + RAD1 + HUS1 binds RAD1.
  The complex of RAD9B + RAD1 + HUS1 activates 104267608 [ATR] by phosphorylation.
  104267608 [ATR] inhibits SQSTM1.
  104278370 [CDC25A] activates the complex of CDK1 + CCNB2/CCNB3/104278166 [CCNB1], CCNE1/CCNE2 and the complex of CDK6 + CCND1/CCND2/CCND3.
  CCNE1/CCNE2 inhibits RB1/RBL1 by phosphorylation.
  The complex of CDK6 + CCND1/CCND2/CCND3 inhibits RB1/RBL1 by phosphorylation.
  CDK1 binds CCNB2/CCNB3/104278166 [CCNB1].
  CCNA1/CCNA2 activates MYBL2 by phosphorylation.
  CCNE1/CCNE2 inhibits RB1/RBL1 by phosphorylation.
  Sirolimus inhibits MTOR.
  MTOR inhibits EIF4EBP1 by phosphorylation.
  104269055 [TRAF3IP2] indirectly activates NFKB1.
  Calcium cation activates 104271499 [CALM]/104274806 [CALM]/104279037 [CALM] and CAPN1/104268653 [CAPN2].
  104271499 [CALM]/104274806 [CALM]/104279037 [CALM] activates PPP3CB group (PPP3CB, PPP3CA, PPP3R1, 104277086 [PPP3C]).
  PPP3CB group activates NFATC2/NFATC3/104271384 [NFATC1] by dephosphorylation.
  SLC25A4/104269383 [SLC25A4S]/104277857 [SLC25A4S] binds the complex of SLC25A4/104269383 [SLC25A4S]/104277857 [SLC25A4S] + VDAC1/VDAC2/VDAC3 + PPID.

[Genes]
  PIK3CA (104273350): phosphatidylinositol-4,5-bisphosphate 3-kinase catalytic subunit alpha/beta/delta [K00922; EC 2.7.1.153]
  PIK3CB (104276961): phosphatidylinositol-4,5-bisphosphate 3-kinase catalytic subunit alpha/beta/delta [K00922; EC 2.7.1.153]
  PIK3CD (104281480): phosphatidylinositol-4,5-bisphosphate 3-kinase catalytic subunit alpha/beta/delta [K00922; EC 2.7.1.153]
  PTEN (104277874): phosphatidylinositol 3,4,5-trisphosphate 3-phosphatase and dual-specificity protein phosphatase PTEN [K01110; EC 3.1.3.16, 3.1.3.48, 3.1.3.67]
  CAPN1 (104272733): calpain-1 catalytic subunit [K01367; EC 3.4.22.52]
  CDK1 (104280388): cyclin-dependent kinase 1 isoform X1 [K02087; EC 2.7.11.22, 2.7.11.23]
  CDK6 (104272298): cyclin-dependent kinase 6 [K02091; EC 2.7.11.22]
  104271499: calmodulin-A-like [K02183]
  104274806: LOW QUALITY PROTEIN: calmodulin-A-like [K02183]
  104279037: calmodulin-like protein 4 [K02183]
  NFKB1 (104278479): nuclear factor NF-kappa-B p105 subunit [K02580]
  PIK3R1 (104271453): phosphoinositide-3-kinase regulatory subunit alpha/beta/delta [K02649]
  104273204: phosphoinositide-3-kinase regulatory subunit alpha/beta/delta [K02649]
  PIK3R3 (104277649): phosphoinositide-3-kinase regulatory subunit alpha/beta/delta [K02649]
  ETS1 (104276253): LOW QUALITY PROTEIN: protein C-ets-1 [K02678]
  RAD1 (104281027): cell cycle checkpoint protein [K02830; EC 3.1.11.2]
  104273878: GTPase HRas [K02833]
  BTRC (104274474): F-box and WD-40 domain protein 1/11 [K03362]
  FBXW11 (104280328): F-box and WD-40 domain protein 1/11 [K03362]
  104268653: calpain-2 catalytic subunit [K03853; EC 3.4.22.53]
  PPP3CB (104269130): serine/threonine-protein phosphatase 2B catalytic subunit beta isoform isoform X1 [K04348; EC 3.1.3.16]
  PPP3CA (104273974): serine/threonine-protein phosphatase 2B catalytic subunit alpha isoform [K04348; EC 3.1.3.16]
  104277086: serine/threonine-protein phosphatase 2B catalytic subunit gamma isoform [K04348; EC 3.1.3.16]
  RAF1 (104274018): RAF proto-oncogene serine/threonine-protein kinase [K04366; EC 2.7.11.1]
  MAP2K1 (104270203): dual specificity mitogen-activated protein kinase kinase 1 [K04368; EC 2.7.12.2]
  MAP2K2 (104281173): dual specificity mitogen-activated protein kinase kinase 2 [K04369; EC 2.7.12.2]
  MAPK1 (104274457): mitogen-activated protein kinase 1 [K04371; EC 2.7.11.24]
  104277934: TGF-beta receptor type-2-like [K04388; EC 2.7.11.30]
  TGFBR2 (104281295): TGF-beta receptor type-2 [K04388; EC 2.7.11.30]
  MAP2K3 (104270947): dual specificity mitogen-activated protein kinase kinase 3 [K04432; EC 2.7.12.2]
  MAP2K6 (104279348): dual specificity mitogen-activated protein kinase kinase 6 [K04433; EC 2.7.12.2]
  104274453: mitogen-activated protein kinase 12-like [K04441; EC 2.7.11.24]
  MAPK13 (104275886): mitogen-activated protein kinase 13 [K04441; EC 2.7.11.24]
  104279040: mitogen-activated protein kinase 11-like [K04441; EC 2.7.11.24]
  104279490: mitogen-activated protein kinase 12-like [K04441; EC 2.7.11.24]
  104279806: mitogen-activated protein kinase 14 [K04441; EC 2.7.11.24]
  MAPKAPK2 (104274487): MAP kinase-activated protein kinase 2 [K04443; EC 2.7.11.1]
  104271384: nuclear factor of activated T-cells, cytoplasmic 1-like [K04446]
  104279847: RAC-alpha serine/threonine-protein kinase [K04456; EC 2.7.11.1]
  104281165: RAC-gamma serine/threonine-protein kinase isoform X1 [K04456; EC 2.7.11.1]
  SMAD2 (104269454): mothers against decapentaplegic homolog 2 [K04500]
  CCND1 (104269354): G1/S-specific cyclin-D1 [K04503]
  TGFBR1 (104276039): TGF-beta receptor type-1 [K04674; EC 2.7.11.30]
  RBL1 (104280648): retinoblastoma-like protein 1 [K04681]
  E2F5 (104268719): transcription factor E2F5 [K04682]
  E2F4 (104274112): transcription factor E2F4 [K04682]
  ATM (104272397): serine-protein kinase ATM [K04728; EC 2.7.11.1]
  CACNA1D (104270141): LOW QUALITY PROTEIN: voltage-dependent L-type calcium channel subunit alpha-1D [K04851]
  ITPR3 (104276386): inositol 1,4,5-trisphosphate receptor type 3 [K04960]
  TRPM7 (104280110): transient receptor potential cation channel subfamily M member 7 [K04982; EC 2.7.11.1]
  IL6 (104269024): interleukin 6 [K05405]
  VDAC1 (104268391): voltage-dependent anion-selective channel protein 1 [K05862]
  104269383: ADP/ATP translocase 3 [K05863]
  SLC25A4 (104277163): LOW QUALITY PROTEIN: ADP/ATP translocase 1 [K05863]
  104277857: LOW QUALITY PROTEIN: ADP/ATP translocase 4-like [K05863]
  PPID (104274874): peptidyl-prolyl cis-trans isomerase D [K05864; EC 5.2.1.8]
  104278166: G2/mitotic-specific cyclin-B1 [K05868]
  PPP3R1 (104280397): calcineurin subunit B type 1 [K06268]
  PPP1CC (104268723): serine/threonine-protein phosphatase PP1-gamma catalytic subunit [K06269; EC 3.1.3.16]
  PPP1CB (104278899): serine/threonine-protein phosphatase PP1-beta catalytic subunit [K06269; EC 3.1.3.16]
  RB1 (104273024): retinoblastoma-associated protein [K06618]
  104273589: transcription factor E2F3-like [K06620]
  CCNE1 (104274748): G1/S-specific cyclin-E1 [K06626]
  CCNE2 (104278139): G1/S-specific cyclin-E1 [K06626]
  CCNA1 (104269014): cyclin-A [K06627]
  CCNA2 (104269144): cyclin-A [K06627]
  104267608: serine/threonine-protein kinase ATR [K06640; EC 2.7.11.1]
  CHEK2 (104273658): serine/threonine-protein kinase CHEK2 [K06641; EC 2.7.11.1]
  MDM2 (104274690): E3 ubiquitin-protein ligase Mdm2 [K06643; EC 2.3.2.27]
  104278370: M-phase inducer phosphatase 1-like [K06645; EC 3.1.3.48]
  FOXO1 (104276335): LOW QUALITY PROTEIN: forkhead box protein O1 [K07201]
  MTOR (104271727): serine/threonine-protein kinase mTOR [K07203; EC 2.7.11.1]
  EIF4EBP1 (104278380): eukaryotic translation initiation factor 4E-binding protein 1 [K07205]
  TSC1 (104267635): tuberous sclerosis 1 [K07206]
  TSC2 (104267029): tuberin [K07207]
  RHEB (104274944): Ras homolog enriched in brain [K07208]
  KRAS (104273514): GTPase KRas isoform X1 [K07827]
  NRAS (104276512): GTPase NRas [K07828]
  RRAS2 (104278236): ras-related protein R-Ras2 [K07830]
  MRAS (104269292): ras-related protein M-Ras [K07831]
  RASSF5 (104274205): Ras association domain-containing protein 5 [K08015]
  HIPK1 (104271399): homeodomain interacting protein kinase [K08826; EC 2.7.11.1]
  HIPK2 (104271466): homeodomain interacting protein kinase [K08826; EC 2.7.11.1]
  HIPK3 (104276822): homeodomain interacting protein kinase [K08826; EC 2.7.11.1]
  104277703: transcription factor E2F2-like [K09389]
  FOXM1 (104267109): forkhead box protein M1 [K09406]
  FOXO3 (104276609): forkhead box protein O3 [K09408]
  104276883: interleukin-8 [K10030]
  104276884: interleukin-8-like [K10030]
  104267604: insulin-like growth factor-binding protein 3 [K10138]
  CCND2 (104275342): G1/S-specific cyclin-D2 [K10151]
  CCND3 (104281273): G1/S-specific cyclin-D3 [K10152]
  RBBP4 (104271039): histone-binding protein RBBP4 [K10752]
  MRE11 (104279085): double-strand break repair protein MRE11 [K10865]
  RAD50 (104276393): DNA repair protein RAD50 [K10866; EC 3.6.-.-]
  NBN (104268027): nibrin [K10867]
  HUS1 (104275080): HUS1 checkpoint protein [K10903]
  RAD9B (104273349): cell cycle checkpoint control protein RAD9B [K10995]
  SIRT1 (104277514): LOW QUALITY PROTEIN: NAD-dependent protein deacetylase sirtuin-1 [K11411; EC 2.3.1.286]
  TGFB2 (104275881): transforming growth factor beta-2 [K13376]
  TGFB3 (104277249): transforming growth factor beta-3 [K13377]
  SQSTM1 (104274219): sequestosome-1 [K14381]
  VDAC2 (104273602): voltage-dependent anion-selective channel protein 2 isoform X1 [K15040]
  VDAC3 (104274891): voltage-dependent anion-selective channel protein 3 isoform X1 [K15041]
  NFATC2 (104270326): nuclear factor of activated T-cells, cytoplasmic 2 [K17332]
  NFATC3 (104268247): nuclear factor of activated T-cells, cytoplasmic 3 [K17333]
  E2F1 (104278316): transcription factor E2F1 [K17454]
  MCU (104277394): calcium uniporter protein, mitochondrial [K20858]
  104269055: adaptor protein CIKS [K21124]
  MYBL2 (104268063): myb-related protein B [K21769]
  CCNB2 (104267721): G2/mitotic-specific cyclin-B2 [K21770]
  CCNB3 (104280672): G2/mitotic-specific cyclin-B3 [K21771]
  LIN9 (104274022): protein lin-9 [K21773]
  LIN52 (104274367): protein lin-52 [K21775]
  LIN54 (104268142): protein lin-54 [K21776]
  SMAD3 (104272721): mothers against decapentaplegic homolog 3 [K23605]
